Gut microbiome atlas model msp_0443: Exchange and demand reactions
Organism: unclassified Parabacteroides (metagenomic species pangenome msp_0443)
142 reactions.

Boundary reactions, boundary, both ways: Cl-; Cu2+; Mg; Ca2+; H2O; H2; Fe2+; fe3; L-Alanine; L-Arginine; L-Asparagine; L-Aspartate; L-Cysteine; L-Glutamate; L-Glutamine; L-Histidine; L-Isoleucine; L-Leucine; L-Lysine; L-Methionine; L-Phenylalanine; L-Threonine; L-Tryptophan; L-Tyrosine; L-Valine; Glycine; L-Proline; Mn2+; Co2+; Folate; H+; Zn2+; L-Serine.
Boundary reactions, boundary, enters the system: Sulfate; Nitrite; Phosphate; D-Glucose; Adenosine; AMP; Deoxyadenosine; Deoxycytidine; D-Ribose; Heme; HYXN; Inosine; LACT; L-Arabinose; Maltose; Niacin; Pyridoxal; Riboflavin; Sucrose; Thyminose; Uracil; Uridine; PAN; D-Fructose; D-Mannose; L-Rhamnose; beta D-Galactose; Starch; Melibiose.
Boundary reactions, boundary, leaves the system: NH3; Biomass; D-Lactate; Ethanol; Formate; Propionate; CO2; Acetate; Succinate; (S,S)-2,3-Butanediol; BDOH; H2S; Acetaldehyde; Choline; Acetoacetate; Formaldehyde; Fumarate; indol; Isovaleric acid.
Boundary reactions, boundary, closed by default: O2; Amylotriose; BIOT; Cytidine; Cytosine; D-Alanine; Deoxyguanosine; Deoxyinosine; Deoxyuridine; D-Serine; GLUM; Glycerol; GSH; Guanine; Homocysteine; L-Inositol; Ornithine; PPi; XAN; (R)-3-Hydroxybutanoate; 5'-Deoxyadenosine; BET; Calomide; Carnosine; Cbl; Citrate; Cys-Gly; Glycolaldehyde; Maltohexaose; Methanol; N-Acetyl-D-glucosamine; PM; Putrescine; Sorbitol; Spermidine; Taurine; Thiamin; Oxidized glutathione; Adenine; Nicotinamide; 4-Hydroxybenzoate; D-Glutamate; N-Acetyl-D-mannosamine; Siroheme; Selenate; Menaquinone 7; 2-Demethylmenaquinone 8; Menaquinone 8; Ubiquinone-8; ABEE; Neu5Ac; Nicotinamide ribonucleotide; 1,2-Diacyl-sn-glycerol dioctadecanoyl; Cholesterol; D-Mannitol; L-Fucose; Arabinan; Amylose; Melitose; H2O2; Sulfite.